L-arginine biosynthesis in Deinococcus cellulosilyticus NBRC 106333 = KACC 11606

Class: Amino-acid biosynthesis. Proteins placed by automatic annotation (unreviewed entries).

Sub-pathway: N(2)-acetyl-L-ornithine from L-glutamate
Step 1 of 4: amino-acid N-acetyltransferase (EC 2.3.1.1); glutamate N-acetyltransferase (EC 2.3.1.35). Genes: argJ2 (DC3_37190, A0A511N5H5)
  L-glutamate + acetyl-CoA = N-acetyl-L-glutamate + CoA + H(+) [RHEA:24292]
  N(2)-acetyl-L-ornithine + L-glutamate = N-acetyl-L-glutamate + L-ornithine [RHEA:15349]
Step 2 of 4: acetylglutamate kinase (EC 2.7.2.8). Genes: argB (DC3_20880, A0A511N0R9)
  N-acetyl-L-glutamate + ATP = N-acetyl-L-glutamyl 5-phosphate + ADP [RHEA:14629]
Step 3 of 4: N-acetyl-gamma-glutamyl-phosphate reductase (EC 1.2.1.38). Genes: argC2 (DC3_37170, A0A511N5F2)
  N-acetyl-L-glutamate 5-semialdehyde + phosphate + NADP(+) = N-acetyl-L-glutamyl 5-phosphate + NADPH + H(+) [RHEA:21588]

Sub-pathway: carbamoyl phosphate from bicarbonate
Step 1 of 1: carbamoyl-phosphate synthase (glutamine-hydrolyzing) (EC 6.3.5.5). Genes: carA (DC3_08700, A0A511MXC6)
  hydrogencarbonate + L-glutamine + 2 ATP + H2O = carbamoyl phosphate + L-glutamate + 2 ADP + phosphate + 2 H(+) [RHEA:18633]
  L-glutamine + H2O = L-glutamate + NH4(+) [RHEA:15889]
Step 1 of 1: carbamoyl-phosphate synthase (glutamine-hydrolyzing) (EC 6.3.5.5); carbamoyl-phosphate synthase (ammonia) (EC 6.3.4.16). Genes: carB (DC3_08600, A0A511MXB6)
  hydrogencarbonate + L-glutamine + 2 ATP + H2O = carbamoyl phosphate + L-glutamate + 2 ADP + phosphate + 2 H(+) [RHEA:18633]
  hydrogencarbonate + NH4(+) + 2 ATP = carbamoyl phosphate + 2 ADP + phosphate + 2 H(+) [RHEA:18029]

Sub-pathway: L-arginine from L-ornithine and carbamoyl phosphate
Step 2 of 3: argininosuccinate synthase (EC 6.3.4.5). Genes: argG (DC3_08610, A0A511MYK3)
  L-citrulline + L-aspartate + ATP = 2-(N(omega)-L-arginino)succinate + AMP + diphosphate + H(+) [RHEA:10932]
Step 3 of 3: argininosuccinate lyase (EC 4.3.2.1). Genes: argH (DC3_08650, A0A511MXE0)
  2-(N(omega)-L-arginino)succinate = fumarate + L-arginine [RHEA:24020]

Not placed at a step:
Other members. Genes: argR (DC3_33280, A0A511N494)
